A KEGG organism pathway
Organism: Lactococcus protaetiae (Prokaryotes > Bacteria > Bacilli > Lactococcus)
Projected from a reference pathway through KEGG orthologs, so not all of it need apply to this organism.

Reaction sequence 1
1. Pyruvate + Thiamin diphosphate => 2-(alpha-Hydroxyethyl)thiamine diphosphate. Pyruvate + Thiamin diphosphate <=> 2-(alpha-Hydroxyethyl)thiamine diphosphate + CO2 (R00014, EC 1.2.4.1). Catalysed by pyruvate dehydrogenase E1 component subunit alpha: FLP15_02710; pyruvate dehydrogenase E1 component subunit beta: FLP15_02705.
2. 2-(alpha-Hydroxyethyl)thiamine diphosphate + Enzyme N6-(lipoyl)lysine <=> [Dihydrolipoyllysine-residue acetyltransferase] S-acetyldihydrolipoyllysine + Thiamin diphosphate (R03270, EC 1.2.4.1). Catalysed by pyruvate dehydrogenase E1 component subunit alpha: FLP15_02710; pyruvate dehydrogenase E1 component subunit beta: FLP15_02705.
3. [Dihydrolipoyllysine-residue acetyltransferase] S-acetyldihydrolipoyllysine => Acetyl-CoA + Enzyme N6-(dihydrolipoyl)lysine. Acetyl-CoA + Enzyme N6-(dihydrolipoyl)lysine <=> CoA + [Dihydrolipoyllysine-residue acetyltransferase] S-acetyldihydrolipoyllysine (R02569, EC 2.3.1.12). Catalysed by pyruvate dehydrogenase E2 component (dihydrolipoyllysine-residue acetyltransferase): FLP15_02700.
Alternative to steps 1-3: Pyruvate => Acetyl-CoA. Pyruvate + CoA + NAD+ <=> Acetyl-CoA + CO2 + NADH + H+ (R00209, EC 1.2.1.104). Catalysed by pyruvate dehydrogenase E1 component subunit alpha: FLP15_02710; pyruvate dehydrogenase E1 component subunit beta: FLP15_02705; dihydrolipoyl dehydrogenase: lpdA (FLP15_02695); pyruvate dehydrogenase E2 component (dihydrolipoyllysine-residue acetyltransferase): FLP15_02700. Alternatively: 2 Reduced ferredoxin + Acetyl-CoA + CO2 + 2 H+ <=> 2 Oxidized ferredoxin + Pyruvate + CoA (R01196, EC 1.2.7.1). Catalysed by pyruvate-ferredoxin/flavodoxin oxidoreductase: nifJ (FLP15_05020). Alternatively: Pyruvate + CoA + Oxidized flavodoxin <=> Acetyl-CoA + CO2 + Reduced flavodoxin (R10866, EC 1.2.8.1). Catalysed by pyruvate-ferredoxin/flavodoxin oxidoreductase: nifJ.
4. Enzyme N6-(dihydrolipoyl)lysine <=> Enzyme N6-(lipoyl)lysine. Enzyme N6-(dihydrolipoyl)lysine + NAD+ <=> Enzyme N6-(lipoyl)lysine + NADH + H+ (R07618, EC 1.8.1.4). Catalysed by dihydrolipoyl dehydrogenase: lpdA.

Further reactions
Dihydrolipoylprotein <=> Lipoylprotein. Dihydrolipoylprotein + NAD+ <=> Lipoylprotein + NADH + H+ (R03815, EC 1.8.1.4). Catalysed by dihydrolipoyl dehydrogenase: lpdA.
(R)-Lipoate => Lipoyl-AMP. ATP + (R)-Lipoate <=> Diphosphate + Lipoyl-AMP (R07770, EC 6.3.1.20). Catalysed by lipoate---protein ligase: FLP15_02715.
Octanoic acid => [Lipoyl-carrier protein E2]-N6-octanoyl-L-lysine. ATP + Octanoic acid + Lipoyl-carrier protein E2 <=> [Lipoyl-carrier protein E2]-N6-octanoyl-L-lysine + AMP + Diphosphate (R12429, EC 6.3.1.20). Catalysed by lipoate---protein ligase: FLP15_02715.
(R)-Lipoate => Lipoylprotein. ATP + (R)-Lipoate + Glycine cleavage system H <=> Lipoylprotein + AMP + Diphosphate (R12433, EC 6.3.1.20). Catalysed by lipoate---protein ligase: FLP15_02715.
Dihydrolipoate => Dihydrolipoyl-AMP. ATP + Dihydrolipoate <=> Dihydrolipoyl-AMP + Diphosphate (R12434). Catalysed by lipoate---protein ligase: FLP15_02715.
(R)-Lipoate => Enzyme N6-(lipoyl)lysine. ATP + (R)-Lipoate + Lipoyl-carrier protein E2 <=> Enzyme N6-(lipoyl)lysine + AMP + Diphosphate (R12449, EC 6.3.1.20). Catalysed by lipoate---protein ligase: FLP15_02715.

This pathway is Lipoic acid metabolism - Lactococcus protaetiae.
KEGG pathway lack00785
Class: Metabolism > Metabolism of cofactors and vitamins

Modules complete in this genome
Pyruvate oxidation, pyruvate => acetyl-CoA (M00307)
